# Protein translocation > mitochondrion > inner mitochondrion membrane TIM translocation system > component B14-7

Organism: Oryza sativa Kitaake
Source: MapMan bin assignment (PLAZA 5.0)

Genes assigned to this bin (2):
- OsKitaake09g033000
- OsKitaake02g310600

Identifier: 23.2.3.8
Parent bin: Protein translocation > mitochondrion > inner mitochondrion membrane TIM translocation system
